One subsystem of EMBL GEMs Rhodovulum sulfidophilum DSM 1374, a genome-scale metabolic model of Rhodovulum sulfidophilum DSM 1374: 3 reactions and 3 genes.
The model file names no subsystems; reactions are grouped by the subsystem or pathway that their identifiers have in BiGG, VMH, KEGG or MetaCyc, so a group may be only a fragment of its pathway.

1. Adenylate kinase (Inorganic triphosphate), EC 2.7.4.3
   AMP + Inorganic triphosphate ⇌ ADP + Diphosphate  (cytosol)
   Genes: A6W98_RS01140

2. CTP synthase  NH3, EC 6.3.4.2
   ATP + Ammonium + UTP → ADP + CTP + 2 H+ + Phosphate  (cytosol)
   Genes: pyrG

3. 5-Methylcytosine aminohydrolase, EC 3.5.4.1
   H+ + H2O + 5-Methylcytosine ⇌ Ammonium + Thymine  (cytosol)
   Genes: A6W98_RS07660

Genes: A6W98_RS01140, pyrG, A6W98_RS07660

Subsystem: Nucleotide Metabolism